Amino acid metabolism > degradation > aromatic amino acid > aromatic amino acid decarboxylase
Olea europaea, MapMan bin assignment (PLAZA 5.0)

Identifier: 4.2.8.3
Parent bin: Amino acid metabolism > degradation > aromatic amino acid

Genes assigned to this bin (3):
- Oeu015201.1
- Oeu031323.1
- Oeu015200.1
